Organism: Mycolicibacterium celeriflavum. Proteins placed by automatic annotation (unreviewed entries).

Sub-pathway: UDP-alpha-D-glucuronate from UDP-alpha-D-glucose
Step 1 of 1: UDP-glucose 6-dehydrogenase (EC 1.1.1.22). Genes: MCEL_29040 (A0A1X0BLC6), ugd (MCEL_20610, A0A1X0BMH6)
  UDP-alpha-D-glucose + 2 NAD(+) + H2O = UDP-alpha-D-glucuronate + 2 NADH + 3 H(+) [RHEA:23596]

Pathway: UDP-alpha-D-glucuronate biosynthesis (nucleotide-sugar biosynthesis) in Mycolicibacterium celeriflavum.
